One subsystem of AGORA2 Kocuria rhizophila P7 4, a genome-scale metabolic model of Kocuria rhizophila P7 4, version 2.01: 10 reactions and 13 genes.
Reactions are grouped by the subsystem they have in other AGORA2 strains.

1. ATP:2-deoxy-5-hydroxymethylcytidine-5-diphosphate phosphotransferase
   2-Deoxy-5-hydroxymethylcytidine-5-diphosphate + ATP <-> 2-Deoxy-5-hydroxymethylcytidine-5-triphosphate + ADP  (cytoplasm)
   Genes: ndk

2. Cytidine Deaminase, EC 3.5.4.5
   Cytidine + H2O + H+ -> Ammonium + Uridine  (cytoplasm)
   Genes: GGK_RS0106740 or OG312_RS02965 or WP_035885426.1 or GGK_RS0106830

3. dCMP deaminase irreversible
   dCMP + H2O + H+ -> dUMP + Ammonium  (cytoplasm)
   Genes: WP_050899498.1

4. 5-Nucleotidase (dUMP), EC 3.1.3.5, 3.1.3.89
   dUMP + H2O -> Deoxyuridine + phosphate  (cytoplasm)
   Genes: GGK_RS0111760

5. dCTP aminohydrolase (dUMP-forming)
   dCTP + 2 H2O -> dUMP + Ammonium + Diphosphate  (cytoplasm)
   Genes: WP_035885426.1 or OG312_RS02965 or GGK_RS0106740

6. Deoxycytidine Deaminase, EC 3.5.4.5
   Deoxycytidine + H2O + H+ -> Deoxyuridine + Ammonium  (cytoplasm)
   Genes: WP_035885426.1 or OG312_RS02965 or GGK_RS0106740 or GGK_RS0106830

7. DUTP Diphosphatase, EC 3.6.1.-, 3.6.1.23, 3.6.1.9
   dUTP + H2O -> dUMP + H+ + Diphosphate  (cytoplasm)
   Genes: dut or GGK_RS0109260 or GGK_RS0109110

8. Thymidine Phosphorylase, EC 2.4.2.2, 2.4.2.4
   phosphate + Thymidine <-> 2-Deoxy-D-ribose 1-phosphate + Thymine  (cytoplasm)
   Genes: GGK_RS0108405 or WP_019310514.1

9. 5, 6-Dihydrothymine:NAD+ Oxidoreductase, EC 1.3.1.1
   H+ + NADH + Thymine -> 5,6-dihydrothymine + NAD+  (cytoplasm)
   Genes: WP_019310969.1

10. 5, 6-Dihydrouracil:NAD+ Oxidoreductase, EC 1.3.1.1
   5,6-dihydrouracil + NAD+ -> H+ + NADH + uracil  (cytoplasm)
   Genes: WP_019310969.1

Subsystem: Pyrimidine catabolism